Organism: Triticum aestivum
Source: MapMan bin assignment (PLAZA 5.0)

Genes assigned to this bin (3):
- LOC123085386 (cytosolic enolase 3)
- LOC123092649 (cytosolic enolase 3)
- LOC123097957 (cytosolic enolase 3)

MapMan bin: Cellular respiration > glycolysis > cytosolic glycolysis > enolase
Identifier: 2.1.1.7
Parent bin: Cellular respiration > glycolysis > cytosolic glycolysis
